Protoporphyrin-IX biosynthesis in Taibaiella chishuiensis

Class: Porphyrin-containing compound metabolism. Proteins placed by automatic annotation (unreviewed entries).

Sub-pathway: 5-aminolevulinate from L-glutamyl-tRNA(Glu)
Step 1 of 2: glutamyl-tRNA reductase (EC 1.2.1.70). Genes: hemA (B0I18_11012, A0A2P8CXK2)
  (S)-4-amino-5-oxopentanoate + tRNA(Glu) + NADP(+) = L-glutamyl-tRNA(Glu) + NADPH + H(+) [RHEA:12344]
Step 2 of 2: glutamate-1-semialdehyde 2,1-aminomutase (EC 5.4.3.8). Genes: hemL (B0I18_11018, A0A2P8CXN5)
  (S)-4-amino-5-oxopentanoate = 5-aminolevulinate [RHEA:14265]

Sub-pathway: coproporphyrinogen-III from 5-aminolevulinate
Step 1 of 4: porphobilinogen synthase (EC 4.2.1.24). Genes: B0I18_11017 (A0A2P8CXM2)
  2 5-aminolevulinate = porphobilinogen + 2 H2O + H(+) [RHEA:24064]
Step 3 of 4: uroporphyrinogen-III synthase (EC 4.2.1.75). Genes: B0I18_101974 (A0A2P8DC64)
  hydroxymethylbilane = uroporphyrinogen III + H2O [RHEA:18965]
Step 4 of 4: uroporphyrinogen decarboxylase (EC 4.1.1.37). Genes: hemE (B0I18_11015, A0A2P8CXR4)
  uroporphyrinogen III + 4 H(+) = coproporphyrinogen III + 4 CO2 [RHEA:19865]

Sub-pathway: protoporphyrin-IX from protoporphyrinogen-IX
Step 1 of 1. Genes: B0I18_11010 (A0A2P8CXK0)
  protoporphyrinogen IX + 3 A = protoporphyrin IX + 3 AH2 [RHEA:62000]
